Organism: Tessaracoccus oleiagri. Proteins placed by automatic annotation (unreviewed entries).

Member: galactokinase (EC 2.7.1.6). Genes: galK (SAMN04488242_2409, A0A1G9LZ33)
  alpha-D-galactose + ATP = alpha-D-galactose 1-phosphate + ADP + H(+) [RHEA:13553]
Member: UDP-glucose 4-epimerase (EC 5.1.3.2). Genes: SAMN04488242_0189 (A0A1G9HAJ2)
  UDP-alpha-D-glucose = UDP-alpha-D-galactose [RHEA:22168]

Pathway: galactose metabolism (carbohydrate metabolism) in Tessaracoccus oleiagri.
